Sulfur metabolism - Clostridium baratii
KEGG pathway cbv00920
Organism: Clostridium baratii (Prokaryotes > Bacteria > Clostridia > Clostridium)
The steps and any description are KEGG's general ones. This genome's genes are matched to them by orthology.
Class: Metabolism > Energy metabolism

Sulfur is an essential element for life and the metabolism of organic sulfur compounds plays an important role in the global sulfur cycle. Sulfur occurs in various oxidation states ranging from +6 in sulfate to -2 in sulfide (H2S). Sulfate reduction can occur in both an energy consuming assimilatory pathway and an energy producing dissimilatory pathway. The assimilatory pathway, which is found in a wide range of organisms, produces reduced sulfur compounds for the biosynthesis of S-containing amino acids and does not lead to direct excretion of sulfide. In the dissimilatory pathway, which is restricted to obligatory anaerobic bacterial and archaeal lineages, sulfate (or sulfur) is the terminal electron acceptor of the respiratory chain producing large quantities of inorganic sulfide. Both pathways start from the activation of sulfate by reaction with ATP to form adenylyl sulfate (APS). In the assimilatory pathway APS is converted to 3'-phosphoadenylyl sulfate (PAPS) and then reduced to sulfite, and sulfite is further reduced to sulfide by the assimilatory sulfite reductase. In the dissimilatory pathway APS is directly reduced to sulfite, and sulfite is further reduced to sulfide by the dissimilatory sulfite reductase. The capacity for oxidation of sulfur is quite widespread among bacteria and archaea, comprising phototrophs and chemolithoautotrophs. The SOX (sulfur-oxidation) system is a well-known sulfur oxidation pathway and is found in both photosynthetic and non-photosynthetic sulfur-oxidizing bacteria. Green sulfur bacteria and purple sulfur bacteria carry out anoxygenic photosynthesis with reduced sulfur compounds such as sulfide and elemental sulfur, as well as thiosulfate (in some species with the SOX system), as the electron donor for photoautotrophic growth. In some chemolithoautotrophic sulfur oxidizers (such as Thiobacillus denitrificans), it has been suggested that dissimilatory sulfur reduction enzymes operate in the reverse direction, forming a sulfur oxidation pathway from sulfite to APS and then to sulfate.

[Cysteine biosynthesis, serine => cysteine (module M00021, complete in this genome)]
Step 1: L-Serine => O-Acetyl-L-serine. L-Serine + Acetyl-CoA <=> O-Acetyl-L-serine + CoA (R00586, EC 2.3.1.30). Catalysed by serine O-acetyltransferase: cysE (U729_358).
Step 2: O-Acetyl-L-serine + Hydrogen sulfide => L-Cysteine. O-Acetyl-L-serine + Hydrogen sulfide <=> L-Cysteine + Acetate (R00897, EC 2.5.1.47). Catalysed by cysteine synthase: cysK (U729_359).

[Further reactions]
* Sulfite <=> Hydrogen sulfide. Hydrogen sulfide + 3 NADP+ + 3 H2O <=> Sulfite + 3 NADPH + 3 H+ (R00858, EC 1.8.1.2). Catalysed by anaerobic sulfite reductase subunit C: asrC (U729_148), asrC (U729_378); anaerobic sulfite reductase subunit A: asrA (U729_150), asrA (U729_380); anaerobic sulfite reductase subunit B: asrB (U729_149), asrB (U729_379).
* 3'-Phosphoadenylyl sulfate => Adenylyl sulfate. 3'-Phosphoadenylyl sulfate + H2O <=> Adenylyl sulfate + Orthophosphate (R00508, EC 3.1.3.7). Catalysed by bifunctional oligoribonuclease and PAP phosphatase NrnA: U729_2785.
* Sulfite <=> Hydrogen sulfide. Sulfite + 3 NADH + 3 H+ <=> Hydrogen sulfide + 3 NAD+ + 3 H2O (R10146). Catalysed by anaerobic sulfite reductase subunit C: asrC; anaerobic sulfite reductase subunit A: asrA; anaerobic sulfite reductase subunit B: asrB.
* L-Homoserine => O-Succinyl-L-homoserine. Succinyl-CoA + L-Homoserine <=> CoA + O-Succinyl-L-homoserine (R01777, EC 2.3.1.46). Catalysed by homoserine O-succinyltransferase/O-acetyltransferase: metA (U729_154).

[Compounds on the reference map, across all species]
Acetate; Succinate; 3'-Phosphoadenylyl sulfate; Adenosine 3',5'-bisphosphate; Sulfate; L-Serine; L-Methionine; Acetaldehyde; Sulfur; Sulfite; L-Cysteine; L-Homocysteine; Propanoate; Adenylyl sulfate; Taurine; L-Homoserine; Hydrogen sulfide; Thiosulfate; Methanethiol; Acrylic acid; Dimethyl sulfide; Propenoyl-CoA; O-Acetyl-L-serine; 3-Hydroxypropanoate; O-Succinyl-L-homoserine; 4-Methylthio-2-oxobutanoic acid; Trithionate; Tetrathionate; S-Methyl-L-methionine; 2-(Methylthio)ethanesulfonate; S,S-Dimethyl-beta-propiothetin; 3-(Methylthio)propanoate; Dimethyl sulfone; Dimethyl sulfoxide; Methanesulfonic acid; Alkanesulfonate; S-Sulfanylglutathione; Polysulfide; 3-(Methylthio)propanoyl-CoA; 3-(Methylthio)acryloyl-CoA; (2R)-2-Hydroxy-4-(methylsulfanyl)butanoate; (2R)-4-(Dimethylsulfaniumyl)-2-hydroxybutanoate; Protein-trisulfide; 3-Aminopropyl(dimethyl)sulfanium; 3-Dimethylsulfoniopropionaldehyde

[Modules complete in this genome]
* Cysteine biosynthesis, serine => cysteine (M00021)

[Related pathways]
* Glycine, serine and threonine metabolism; Cysteine and methionine metabolism; Propanoate metabolism; Methane metabolism; Other carbon fixation pathways
